EMBL GEMs Lutibacter maritimus DSM 24450: Pyruvate metabolism
Organism: Lutibacter maritimus DSM 24450
7 reactions and 8 genes.
The model file names no subsystems; reactions are grouped by the subsystem or pathway that their identifiers have in BiGG, VMH, KEGG or MetaCyc, so a group may be only a fragment of its pathway.

reaction | equation | compartment | EC | gene rule | PMID
ACKr: Acetate kinase | Acetate + ATP <-> Acetyl phosphate + ADP | cytosol | 2.7.2.15 | WP_090222327.1 | -
PTAr: Phosphotransacetylase | Acetyl-CoA + Phosphate <-> Acetyl phosphate + CoA | cytosol | 2.3.1.8 | WP_090222324.1 | -
ACS: Acetyl-CoA synthetase | Acetate + ATP + CoA -> Acetyl-CoA + AMP + Diphosphate | cytosol | 6.2.1.1 | WP_090223517.1 or WP_090227798.1 | -
LALDO: D-Lactaldehyde NAD+ oxidoreductase (glutathione-formylating) | Reduced glutathione + D-Lactaldehyde + NAD+ <-> H+ + (R)-S-Lactoylglutathione + NADH | cytosol | - | - | -
OAADC: Oxaloacetate decarboxylase | H+ + Oxaloacetate -> CO2 + Pyruvate | cytosol | 4.1.1.3 | WP_090229860.1 | -
PFL: Pyruvate formate lyase | CoA + Pyruvate -> Acetyl-CoA + Formate | cytosol | 2.3.1.54 | WP_090230157.1 or (WP_090230154.1 and WP_090230157.1) | -
POR5: Pyruvate synthase | CoA + 2 Flavodoxin semi oxidized + Pyruvate -> Acetyl-CoA + CO2 + 2 Flavodoxin reduced + H+ | cytosol | - | WP_090221713.1 | -